Mycobacterium tuberculosis variant africanum GM041182
=====================================================

Carbohydrate-active enzymes of this genome, by CAZy family (locus or protein name [GenBank protein]).
Taxonomy ID: 572418
Lineage: cellular organisms; Bacteria; Bacillati; Actinomycetota; Actinomycetes; Mycobacteriales; Mycobacteriaceae; Mycobacterium; Mycobacterium tuberculosis complex; Mycobacterium tuberculosis; Mycobacterium tuberculosis variant africanum
Glycoside Hydrolases (GH) in 29 proteins; GlycosylTransferases (GT) in 44 proteins; Carbohydrate Esterases (CE) in 15 proteins; Carbohydrate-Binding Modules (CBM) in 6 proteins

GH3 (1): MAF_02380 (LpqI) [CCC25310.1]
GH5 (1): MAF_31030 [CCC28173.1]
GH6 (1): MAF_00620 (Cela1) [CCC25136.1]
GH12 (1): MAF_11050 (Cela2B) (fragment) [CCC26177.1]
GH13 (4): MAF_15900 (TreY) [CCC26662.1]; MAF_13510 (GlgE) [CCC26423.1]; MAF_01260 (TreS) [CCC25200.1]; MAF_24880 (AglA) [CCC27558.1]
GH15 (1): MAF_24170 [CCC27487.1]
GH16 (1): MAF_03170 [CCC25389.1]
GH23 (1): MAF_39110 (fragment) [CCC28979.1]
GH38 (1): MAF_06570 [CCC25729.1]
GH57 (1): MAF_30380 [CCC28108.1]
GH65 (1): MAF_34150 [CCC28484.1]
GH76 (1): MAF_03670 [CCC25439.1]
GH77 (1): MAF_18030 (MalQ) [CCC26873.1]
GH92 (1): MAF_05910 [CCC25663.1]
GH183 (2): MAF_17730 [CCC26843.1]; MAF_37160 [CCC28785.1]
GHnc (7): MAF_08760 (RpfA) [CCC25948.1]; MAF_12490 [CCC26321.1]; MAF_24030 (RpfD) [CCC27473.1]; MAF_10320 (LpqU) [CCC26104.1]; MAF_19060 (RpfC) [CCC26976.1]; MAF_24670 (RpfE) [CCC27537.1]; MAF_25400 [CCC27610.1]
GT1 (4): MAF_15530 [CCC26625.1]; MAF_27440 [CCC27814.1]; MAF_29670 [CCC28037.1]; MAF_15510 [CCC26623.1]
GT2 (14): MAF_38230 (GlfT) [CCC28892.1]; MAF_38010 [CCC28870.1]; MAF_15430 [CCC26615.1]; MAF_20660 (Ppm1) [CCC27136.1]; MAF_36380 [CCC28707.1]; MAF_29620 [CCC28032.1]; MAF_37970 [CCC28866.1]; MAF_15250 [CCC26597.1]; MAF_15450 [CCC26617.1]; MAF_15470 [CCC26619.1]; MAF_15410 [CCC26613.1]; MAF_07050 [CCC25777.1]; MAF_32760 (Wbbl1) [CCC28346.1]; MAF_05460 (probable fragment) [CCC25618.1]
GT4 (8): MAF_04900 [CCC25562.1]; MAF_26280 (PimA) [CCC27698.1]; MAF_21990 [CCC27269.1]; MAF_12310 [CCC26303.1]; MAF_05640 (PimB) [CCC25636.1]; MAF_02250 [CCC25297.1]; MAF_17750 [CCC26845.1]; MAF_30390 [CCC28109.1]
GT20 (1): MAF_35030 (OtsA) [CCC28572.1]
GT28 (1): MAF_21650 (MurG) [CCC27235.1]
GT35 (1): MAF_13520 (GlgP) [CCC26424.1]
GT39 (1): MAF_10120 [CCC26084.1]
GT51 (2): MAF_00500 (Pona1) [CCC25124.1]; MAF_36900 (Pona2) [CCC28759.1]
GT53 (3): MAF_38100 (EmbB) [CCC28879.1]; MAF_38090 (EmbA) [CCC28878.1]; MAF_38080 (EmbC) [CCC28877.1]
GT81 (1): MAF_12270 [CCC26299.1]
GT83 (1): MAF_16470 [CCC26719.1]
GT85 (1): MAF_38070 [CCC28876.1]
GT87 (2): MAF_11760 [CCC26248.1]; MAF_21920 [CCC27262.1]
GT89 (1): MAF_38200 [CCC28889.1]
GT119 (2): MAF_21660 (FtsW) [CCC27236.1]; MAF_00170 (RodA) [CCC25091.1]
GTnc (1): MAF_15520 (Wbbl2) [CCC26624.1]
CE1 (5): MAF_38190 (FbpA) [CCC28888.1]; MAF_38180 (FbpD) [CCC28887.1]; MAF_01290 (FbpC) [CCC25203.1]; MAF_19080 (FbpB) [CCC26978.1]; MAF_09560 (fragment) [CCC26028.1]
CE4 (1): MAF_11110 [CCC26183.1]
CE5 (6): MAF_34660 (Cut3) [CCC28535.1]; MAF_37330 (Cut5) [CCC28802.1]; MAF_19950 (Cfp21) [CCC27065.1]; MAF_23080 (Cut2) [CCC27378.1]; MAF_34670 (Cut4) [CCC28536.1]; MAF_17780 (fragment) [CCC26848.1]
CE9 (1): MAF_33480 (NagA) [CCC28418.1]
CE14 (2): MAF_11890 (MshB) [CCC26261.1]; MAF_10950 (McA) [CCC26167.1]
CBM2 (1): MAF_19980 [CCC27068.1]
CBM13 (1): MAF_14410 [CCC26513.1]
CBM48+GH13 (3): MAF_15890 (TreZ) [CCC26661.1]; MAF_13500 (GlgB) [CCC26422.1]; MAF_15910 (TreX) [CCC26663.1]
CBM50+CBM50+CBM50 (1): MAF_13090 [CCC26381.1]